Organism: Orchesella cincta. Proteins placed by automatic annotation (unreviewed entries).

Member: adrenodoxin-NADP(+) reductase (EC 1.18.1.6). Genes: Ocin01_13459 (A0A1D2MK77)
  2 reduced [adrenodoxin] + NADP(+) + H(+) = 2 oxidized [adrenodoxin] + NADPH [RHEA:42312]

Pathway: cholesterol metabolism (steroid metabolism) in Orchesella cincta.
